pyruvate fermentation to acetone in Roseitalea porphyridii
Subsystem of Roseitalea-porphyridii (paromita98/RECONSTRUCTION-OF-GENOME-SCALE-METABOLIC-MODEL), a genome-scale metabolic model of Roseitalea porphyridii. It holds 5 reactions and 3 genes.

- 2 Acetyl-CoA <=> CoA + Acetoacetyl-CoA in the cytosol. Acetyl-CoA:acetyl-CoA C-acetyltransferase (EC 2.3.1.9), encoded by NZ_CP036532_1_2287126_2288313 or NZ_CP036532_1_377404_378609 or NZ_CP036532_1_97785_96613. KEGG R00238; MetaNetX MNXR95194.
- Acetyl-CoA + Butyryl-CoA <=> CoA + 3-Oxohexanoyl-CoA in the cytosol. butanoyl-CoA:acetyl-CoA C-butanoyltransferase (EC 2.3.1.9, 2.3.1.16), no gene assigned. KEGG R01177; MetaNetX MNXR95196.
- H+ + CO2 + Acetyl-CoA + 2 Reducedferredoxin <=> Pyruvate + CoA + 2 Oxidizedferredoxin in the cytosol. pyruvate ferredoxin oxidoreductase (EC 1.2.7.1, 1.2.7.2), no gene assigned.
- 2 H+ + Pyruvate + CoA + FMN => CO2 + Acetyl-CoA + FMNH2 in the cytosol. PDH2 (EC 1.2.7.1, 1.2.7.2), no gene assigned.
- CoA + 2-Oxobutyrate + 2 Oxidizedferredoxin => H+ + CO2 + Propionyl-CoA + 2 Reducedferredoxin in the cytosol. 2-oxobutanoate:ferredoxin 2-oxidoreductase (CoA-propionylating) (EC 1.2.7.1, 1.2.7.2), no gene assigned.